Molybdopterin biosynthesis in Saccharothrix espanaensis DSM 44229

Genome GCF_000328705.1 (Actinomycetota); 10 of 12 orthologous groups present.

- ModA, ABC-type molybdate transport system, periplasmic component (COG0725): BN6_RS13270 (WP_015100161.1, 258 aa)
- ModB, ABC-type molybdate transport system, permease component (COG4149): BN6_RS13275 (WP_015100162.1, 266 aa)
- MoaA, GTP 3',8-cyclase MoaA (COG2896; EC 4.1.99.22): BN6_RS02540 (WP_041311714.1, 352 aa)
  GTP + AH2 + S-adenosyl-L-methionine = (8S)-3',8-cyclo-7,8-dihydroguanosine 5'-triphosphate + 5'-deoxyadenosine + L-methionine + A + H(+)
- MoaC, Molybdenum cofactor biosynthesis enzyme MoaC (COG0315; EC 4.6.1.17): BN6_RS02515 (WP_015097953.1, 157 aa)
  (8S)-3',8-cyclo-7,8-dihydroguanosine 5'-triphosphate = cyclic pyranopterin phosphate + diphosphate
- MoaE, Molybdopterin synthase catalytic subunit MoaE (COG0314; EC 2.8.1.12): BN6_RS02525 (WP_015097955.1, 141 aa)
  2 [molybdopterin-synthase sulfur-carrier protein]-C-terminal-Gly-aminoethanethioate + cyclic pyranopterin phosphate + H2O = molybdopterin + 2 [molybdopterin-synthase sulfur-carrier protein]-C-terminal Gly-Gly + 2 H(+)
- MoaD, Molybdopterin synthase sulfur carrier subunit MoaD (COG1977; EC 2.8.1.12): BN6_RS02535 (WP_015097957.1, 84 aa), BN6_RS05730 (WP_015098604.1, 90 aa)
  2 [molybdopterin-synthase sulfur-carrier protein]-C-terminal-Gly-aminoethanethioate + cyclic pyranopterin phosphate + H2O = molybdopterin + 2 [molybdopterin-synthase sulfur-carrier protein]-C-terminal Gly-Gly + 2 H(+)
- MobA, Molybdopterin-guanine dinucleotide biosynthesis protein A (COG0746; EC 2.7.7.77): BN6_RS15110 (WP_015100522.1, 175 aa)
  Mo-molybdopterin + GTP + H(+) = Mo-molybdopterin guanine dinucleotide + diphosphate
- ThiF, Molybdopterin biosynthesis adenylyltransferase (COG0476; EC 2.7.7.80): BN6_RS04565 (WP_015098371.1, 390 aa), BN6_RS05010 (WP_158509343.1, 338 aa), BN6_RS10580 (WP_015099603.1, 368 aa)
  [molybdopterin-synthase sulfur-carrier protein]-C-terminal Gly-Gly + ATP + H(+) = [molybdopterin-synthase sulfur-carrier protein]-C-terminal Gly-Gly-AMP + diphosphate
- MoeA, Molybdopterin Mo-transferase (COG0303; EC 2.10.1.1): BN6_RS02315 (WP_015097915.1, 402 aa), BN6_RS03340 (WP_015098120.1, 407 aa)
  adenylyl-molybdopterin + molybdate = Mo-molybdopterin + AMP + H(+)
- MoaB, Molybdopterin adenylyltransferase MoaB/MogA (COG0521; EC 2.7.7.75): BN6_RS02520 (WP_051075922.1, 169 aa), BN6_RS03305 (WP_015098113.1, 166 aa)
  molybdopterin + ATP + H(+) = adenylyl-molybdopterin + diphosphate
Not found in this genome: ModC (COG4148), MobB (COG1763)
